Organism: Actinoalloteichus hoggarensis DSM 45943, genome GCF_002234535.1 (Actinomycetota); 4 of 7 orthologous groups of one pathway present.

- Dcd, dCTP deaminase (COG0717; EC 3.5.4.13): AHOG_RS27635 (WP_093943920.1, 193 aa)
- Dut, dUTP pyrophosphatase (dUTPase) (COG0756; EC 3.6.1.23): AHOG_RS07980 (WP_093940773.1, 167 aa)
- ThyX, Thymidylate synthase, FAD-dependent (COG1351; EC 2.1.1.148): AHOG_RS08890 (WP_093940919.1, 250 aa)
- Tmk, Thymidylate kinase (COG0125; EC 2.7.4.9): AHOG_RS01390 (WP_093939746.1, 759 aa), AHOG_RS10145 (WP_093941137.1, 252 aa), AHOG_RS18520 (WP_093942486.1, 124 aa), AHOG_RS24605 (WP_093944775.1, 213 aa)
Not found in this genome: NrdD (COG1328), Dut2 (COG4508), ThyA (COG0207)

Pathway or system: Thymidylate biosynthesis.
